A KEGG organism pathway
Organism: Streptomyces violaceusniger (Prokaryotes > Bacteria > Actinomycetota > Streptomyces)
The steps and any description are KEGG's general ones. This genome's genes are matched to them by orthology.

Reactions
- Daidzin => Daidzein. Daidzin + H2O <=> Daidzein + beta-D-Glucose (R13051, EC 3.2.1.21). Catalysed by beta-glucosidase: Strvi_2013, Strvi_3886, Strvi_5226, Strvi_4545, Strvi_7548, Strvi_3248; beta-glucosidase: Strvi_3868, Strvi_4546, Strvi_8137.
- Genistin => Genistein. Genistin + H2O <=> Genistein + beta-D-Glucose (R13052, EC 3.2.1.21). Catalysed by beta-glucosidase: Strvi_2013, Strvi_3886, Strvi_5226, Strvi_4545, Strvi_7548, Strvi_3248; beta-glucosidase: Strvi_3868, Strvi_4546, Strvi_8137.
- Rutin => Isoquercitrin. Rutin + H2O <=> Isoquercitrin + beta-L-Rhamnose (R13063, EC 3.2.1.40). Catalysed by alpha-L-rhamnosidase: Strvi_3198.
- Isoquercitrin => Quercetin. Isoquercitrin + H2O <=> Quercetin + beta-D-Glucose (R13065, EC 3.2.1.21). Catalysed by beta-glucosidase: Strvi_2013, Strvi_3886, Strvi_5226, Strvi_4545, Strvi_7548, Strvi_3248; beta-glucosidase: Strvi_3868, Strvi_4546, Strvi_8137.
- Naringin => Naringenin 7-O-beta-D-glucoside. Naringin + H2O <=> Naringenin 7-O-beta-D-glucoside + beta-L-Rhamnose (R13064, EC 3.2.1.40). Catalysed by alpha-L-rhamnosidase: Strvi_3198.
- Naringenin 7-O-beta-D-glucoside => Naringenin. Naringenin 7-O-beta-D-glucoside + H2O <=> Naringenin + beta-D-Glucose (R13081, EC 3.2.1.21). Catalysed by beta-glucosidase: Strvi_2013, Strvi_3886, Strvi_5226, Strvi_4545, Strvi_7548, Strvi_3248; beta-glucosidase: Strvi_3868, Strvi_4546, Strvi_8137.

Name of this pathway: Degradation of flavonoids - Streptomyces violaceusniger
KEGG pathway svl00946
Class: Metabolism > Biosynthesis of other secondary metabolites

Flavonoids are polyphenolic compounds with the C6-C3-C6 skeleton structure. Natural flavonoids, including their O-glycoside and C-glycoside forms, are synthesized as plant secondary metabolites and thus ubiquitously found in foods of plant origin. Because of the potential health benefits of dietary flavonoids, there has been much interest in characterizing the involvement of gut microbiome and identifying key metabolites and their interactions. For example, equol metabolized from soy products is known to have estrogenic activity.
